C5-Branched dibasic acid metabolism - Alteromonas algae
KEGG pathway aale00660
Organism: Alteromonas algae (Prokaryotes > Bacteria > other Gammaproteobacteria > Alteromonas)
Projected from a reference pathway through KEGG orthologs, so not all of it need apply to this organism.
Only part of this genome's gene assignments is listed here.
Class: Metabolism > Carbohydrate metabolism

## Isoleucine biosynthesis, pyruvate => 2-oxobutanoate (module M00535, partly present)
1) Pyruvate => (R)-2-Methylmalate. Reaction R07399.
2) (R)-2-Methylmalate <=> 2-Methylmaleate. (R)-2-Methylmalate <=> 2-Methylmaleate + H2O (R03896, EC 4.2.1.35). Catalysed by 3-isopropylmalate/(R)-2-methylmalate dehydratase large subunit: leuC (ACOJRU_03970), leuC (ACOJRU_14960); 3-isopropylmalate/(R)-2-methylmalate dehydratase small subunit: leuD (ACOJRU_03965), leuD (ACOJRU_14955).
3) 2-Methylmaleate <=> D-erythro-3-Methylmalate. 2-Methylmaleate + H2O <=> D-erythro-3-Methylmalate (R03898, EC 4.2.1.35). Catalysed by 3-isopropylmalate/(R)-2-methylmalate dehydratase large subunit: leuC; 3-isopropylmalate/(R)-2-methylmalate dehydratase small subunit: leuD.
4) D-erythro-3-Methylmalate <=> 2-Oxobutanoate. 2-Oxobutanoate + CO2 + NADH + H+ <=> D-erythro-3-Methylmalate + NAD+ (R00994, EC 1.1.1.85). Catalysed by 3-isopropylmalate dehydrogenase: leuB (ACOJRU_03975).

## Further reactions
  Pyruvate => (S)-2-Acetolactate. (S)-2-Acetolactate + CO2 <=> 2 Pyruvate (R00226, EC 2.2.1.6). Catalysed by acetolactate synthase I/II/III large subunit: ACOJRU_16135; acetolactate synthase I/III small subunit: ilvN (ACOJRU_02115).
  Itaconate <=> Itaconyl-CoA. ATP + Itaconate + CoA <=> ADP + Orthophosphate + Itaconyl-CoA (R02404, EC 6.2.1.5). Catalysed by succinyl-CoA synthetase alpha subunit: sucD (ACOJRU_09275); succinyl-CoA synthetase beta subunit: sucC (ACOJRU_09280).
